Polypeptide chain elongation in Kryptolebias marmoratus

Class: Protein biosynthesis. Proteins placed by automatic annotation (unreviewed entries).

Member: protein-synthesizing GTPase (EC 3.6.5.3). Genes: GFM1 (A0A3Q3BF45)
  GTP + H2O = GDP + phosphate + H(+) [RHEA:19669]
